N(7)-methylguanine-tRNA biosynthesis in Zooshikella ganghwensis

Class: tRNA modification. Proteins placed by automatic annotation (unreviewed entries).

Member: tRNA (guanine(46)-N(7))-methyltransferase (EC 2.1.1.33). Genes: trmB (B9G39_01240, A0A4P9VI33)
  guanosine(46) in tRNA + S-adenosyl-L-methionine = N(7)-methylguanosine(46) in tRNA + S-adenosyl-L-homocysteine [RHEA:42708]
